MapMan bin: RNA processing > organelle machinery > RNA modification > C-to-U RNA editing > PPR-type RNA editing factor activities > RNA editing factor (OTP87)
Species: Triticum turgidum
Database: MapMan bin assignment (PLAZA 5.0)
Identifier: 16.11.3.3.4.28
Parent bin: RNA processing > organelle machinery > RNA modification > C-to-U RNA editing > PPR-type RNA editing factor activities

Genes assigned to this bin (2):
- TRITD5Av1G145400
- TRITD5Bv1G134860
